MapMan bin: RNA biosynthesis > DNA-dependent RNA polymerase (Pol) complexes > Pol I-V shared regulatory components > subunit 12
Species: Digitaria exilis
Database: MapMan bin assignment (PLAZA 5.0)
Identifier: 15.1.6.10
Parent bin: RNA biosynthesis > DNA-dependent RNA polymerase (Pol) complexes > Pol I-V shared regulatory components

Genes assigned to this bin (2):
- Dexi2B01G0010730
- Dexi2A01G0011360
